# Secondary metabolism > terpenoids > terpene biosynthesis > isopentenyl phosphate kinase

Organism: Vaccinium macrocarpon
Source: MapMan bin assignment (PLAZA 5.0)

Genes assigned to this bin (1):
- vmacro16354

Identifier: 9.1.4.1
Parent bin: Secondary metabolism > terpenoids > terpene biosynthesis
